Methane metabolism - Xanthomonas hyacinthi
KEGG pathway xhy00680
Organism: Xanthomonas hyacinthi (Prokaryotes > Bacteria > other Gammaproteobacteria > Xanthomonas)
Derived from the reference map by orthology, which does not show that the pathway is active here.
Only part of this genome's gene assignments is listed here.
Class: Metabolism > Energy metabolism

## Serine biosynthesis, glycerate-3P => serine (module M00020, partly present)
(1) 3-Phospho-D-glycerate => 3-Phosphonooxypyruvate. 3-Phospho-D-glycerate + NAD+ <=> 3-Phosphonooxypyruvate + NADH + H+ (R01513, EC 1.1.1.95). Catalysed by D-3-phosphoglycerate dehydrogenase / 2-oxoglutarate reductase: serA (FZ025_18840).
(2) 3-Phosphonooxypyruvate => O-Phospho-L-serine. O-Phospho-L-serine + 2-Oxoglutarate <=> 3-Phosphonooxypyruvate + L-Glutamate (R04173, EC 2.6.1.52). Catalysed by phosphoserine aminotransferase: serC (FZ025_01420).
(3) O-Phospho-L-serine => L-Serine. Reaction R00582.

## Further reactions
* Oxaloacetate => (S)-Malate. (S)-Malate + NAD+ <=> Oxaloacetate + NADH + H+ (R00342, EC 1.1.1.37). Catalysed by malate dehydrogenase: FZ025_03705.
* Acetate <=> Acetyl-CoA. ATP + Acetate + CoA <=> AMP + Diphosphate + Acetyl-CoA (R00235, EC 6.2.1.1). Catalysed by acetyl-CoA synthetase: acs (FZ025_10570).
* (2R)-3-Sulfolactate => 3-Sulfopyruvate. (2R)-3-Sulfolactate + NAD+ <=> 3-Sulfopyruvate + NADH + H+ (R07136, EC 1.1.1.37). Catalysed by malate dehydrogenase: FZ025_03705.
* 2-Phospho-D-glycerate <=> 3-Phospho-D-glycerate (R01518, EC 5.4.2.11). Catalysed by 2,3-bisphosphoglycerate-dependent phosphoglycerate mutase: gpmA (FZ025_21405).
* Pyruvate => Phosphoenolpyruvate. ATP + Pyruvate + H2O <=> AMP + Phosphoenolpyruvate + Orthophosphate (R00199, EC 2.7.9.2). Catalysed by pyruvate, water dikinase: ppsA (FZ025_00005).
* Formaldehyde <=> S-(Hydroxymethyl)glutathione. Glutathione + Formaldehyde <=> S-(Hydroxymethyl)glutathione (R06982, EC 4.4.1.22). Catalysed by S-(hydroxymethyl)glutathione synthase: gfa (FZ025_12510).
* S-Formylglutathione => Formate. S-Formylglutathione + H2O <=> Formate + Glutathione (R00527, EC 3.1.2.12). Catalysed by S-formylglutathione hydrolase: fghA (FZ025_12515).
